Histidine biosynthesis in Chroococcidiopsis thermalis PCC 7203

Genome GCF_000317125.1 (Cyanobacteriota); 10 of 11 orthologous groups present.

- PrsA, Phosphoribosylpyrophosphate synthetase (COG0462; EC 2.7.6.1): CHRO_RS02525 (WP_015152605.1, 330 aa)
- HisG, ATP phosphoribosyltransferase (COG0040; EC 2.4.2.17): CHRO_RS11910 (WP_015154464.1, 214 aa)
- HisI2, Phosphoribosyl-ATP pyrophosphohydrolase (COG0140; EC 3.6.1.31): CHRO_RS01395 (WP_015152387.1, 217 aa)
- HisI1, Phosphoribosyl-AMP cyclohydrolase (COG0139; EC 3.5.4.19): CHRO_RS01395 (WP_015152387.1, 217 aa), CHRO_RS18540 (WP_015155764.1, 121 aa)
- HisA, Phosphoribosylformimino-5-aminoimidazole carboxamide ribonucleotide (ProFAR) isomerase (COG0106; EC 5.3.1.16): CHRO_RS09240 (WP_015153933.1, 257 aa)
- HisF, Imidazole glycerol-phosphate, synthase subunit (COG0107; EC 4.3.2.10): CHRO_RS02110 (WP_015152523.1, 256 aa)
- HisH, Imidazole glycerol-phosphate synthase, glutamine amidotransferase subunit (COG0118; EC 4.3.2.10): CHRO_RS12925 (WP_015154653.1, 211 aa)
- HisB2, Imidazole glycerol-phosphate dehydratase (COG0131; EC 4.2.1.19): CHRO_RS13475 (WP_015154761.1, 210 aa)
- HisB1/GmhB, Histidinol phosphatase, HAD superfamily (COG0241; EC 3.1.3.15): CHRO_RS10810 (WP_015154243.1, 195 aa)
- HisD, Histidinol dehydrogenase (COG0141; EC 1.1.1.23): CHRO_RS02225 (WP_015152545.1, 447 aa)
Not found in this genome: HIS2 (COG1387)
